Organism: Marchantia polymorpha
Source: MpolymorphaCyc enzyme list, placed on PMN pathways by enzyme name (computationally predicted pathway/genome database)

Reaction steps:
1. H2O + β-D-fructose 2,6-bisphosphate => phosphate + β-D-fructofuranose 6-phosphate (EC 3.1.3.46)
   enzyme: fructose-2,6-bisphosphatase, encoded by Mapoly0013s0076, Mapoly0056s0097
   follows step 2
2. β-D-fructofuranose 6-phosphate + ATP => H+ + β-D-fructose 2,6-bisphosphate + ADP (EC 2.7.1.105)
   enzyme: fructose-6P, 2 kinase, encoded by Mapoly0013s0076, Mapoly0056s0097

Genes (2): Mapoly0013s0076, Mapoly0056s0097

The pathway described above is: fructose 2,6-bisphosphate biosynthesis

Identifier: PWY66-423
Pathway class: Metabolic Regulator Biosynthesis
Evidence in the reference record: computational

Summary (from the reference record of this pathway):
General Background Fructose-2,6-bisphosphate is a potent allosteric regulator with dual simultaneous functions. It is an activator of phosphofructokinase and an inhibitor of fructose-1,6-bisphosphatase, the key rate-limiting enzymes of glycolysis and gluconeogenesis, respectively [PMID 1657152, 8393580, 7574501]. In plants β-D-fructose 2,6-bisphosphate is a key regulator of primary carbohydrate metabolism in photosynthetic tissues [PMID 10899575]. An increased concentration of intracellular β-D-fructose 2,6-bisphosphate increases glycolytic flux, while at low concentrations of the metabolite, there is a net increase in gluconeogenic flux [PMID 12379646]. The metabolic role of β-D-fructose 2,6-bisphosphate has great potential for therapeutic intervention in type II diabetes [PMID 11165514]. About this Pathway Mammals and plants have bifunctional 6-phosphofructo-2-kinase/fructose-2,6-bisphosphatases (PFK/FBPases) that catalyze both the synthesis and degradation of β-D-fructose 2,6-bisphosphate due to two independent catalytic domains in a single polypeptide chain. The kinase domain is localized within the amino-terminal part of the enzyme, and the bisphosphatase domain is in the carboxy-terminal region [PMID 16839880].TIGAR, a novel p53-inducible protein, only catalyzes the dephosphorylation of β-D-fructose 2,6-bisphosphate. In fungi two different enzymes catalyze the two functions. It has been suggested that the primary role of the enzyme is protection against oxidative stress [PMID 16839880]. It increases flux through gluconeogenesis, which increases the isomerization of β-D-fructofuranose 6-phosphate to D-glucopyranose 6-phosphate. The latter metabolite is diverted into the pentose phosphate pathway resulting in the generation of NADPH required for glutathione-peroxide redox reactions and glutathione-glutaredoxin redox reactions and production of glutathione, an important anti-oxidant.
